A KEGG organism pathway
Organism: Thermosulfidibacter takaii (Prokaryotes > Bacteria > Thermosulfidibacterota > Thermosulfidibacter)
Projected from a reference pathway through KEGG orthologs, so not all of it need apply to this organism.

Reaction sequence 1
(1) L-Aspartate => 4-Phospho-L-aspartate. ATP + L-Aspartate <=> ADP + 4-Phospho-L-aspartate (R00480, EC 2.7.2.4). Catalysed by aspartate kinase: lysC (TST_1260).
(2) 4-Phospho-L-aspartate => L-Aspartate 4-semialdehyde. L-Aspartate 4-semialdehyde + Orthophosphate + NADP+ <=> 4-Phospho-L-aspartate + NADPH + H+ (R02291, EC 1.2.1.11). Catalysed by aspartate-semialdehyde dehydrogenase: asd (TST_0912).
(3) L-Aspartate 4-semialdehyde => (2S,4S)-4-Hydroxy-2,3,4,5-tetrahydrodipicolinate. L-Aspartate 4-semialdehyde + Pyruvate <=> (2S,4S)-4-Hydroxy-2,3,4,5-tetrahydrodipicolinate + H2O (R10147, EC 4.3.3.7). Catalysed by 4-hydroxy-tetrahydrodipicolinate synthase: dapA (TST_1066).
(4) (2S,4S)-4-Hydroxy-2,3,4,5-tetrahydrodipicolinate => 2,3,4,5-Tetrahydrodipicolinate. 2,3,4,5-Tetrahydrodipicolinate + NAD+ + H2O <=> (2S,4S)-4-Hydroxy-2,3,4,5-tetrahydrodipicolinate + NADH + H+ (R04198, EC 1.17.1.8). Catalysed by 4-hydroxy-tetrahydrodipicolinate reductase: dapB (TST_1065). Alternatively: 2,3,4,5-Tetrahydrodipicolinate + NADP+ + H2O <=> (2S,4S)-4-Hydroxy-2,3,4,5-tetrahydrodipicolinate + NADPH + H+ (R04199, EC 1.17.1.8). Catalysed by 4-hydroxy-tetrahydrodipicolinate reductase: dapB.
(5) 2,3,4,5-Tetrahydrodipicolinate <=> LL-2,6-Diaminoheptanedioate. LL-2,6-Diaminoheptanedioate + 2-Oxoglutarate <=> 2,3,4,5-Tetrahydrodipicolinate + L-Glutamate + H2O (R07613, EC 2.6.1.83). Catalysed by LL-diaminopimelate aminotransferase: TST_0694.
(6) LL-2,6-Diaminoheptanedioate <=> meso-2,6-Diaminoheptanedioate (R02735, EC 5.1.1.7). Catalysed by diaminopimelate epimerase: dapF (TST_1067).
(7) meso-2,6-Diaminoheptanedioate => L-Lysine. meso-2,6-Diaminoheptanedioate <=> L-Lysine + CO2 (R00451, EC 4.1.1.20). Catalysed by diaminopimelate decarboxylase: lysA (TST_1068).

Further reactions
* N-Succinyl-2-L-amino-6-oxoheptanedioate <=> N-Succinyl-LL-2,6-diaminoheptanedioate. N-Succinyl-LL-2,6-diaminoheptanedioate + 2-Oxoglutarate <=> N-Succinyl-2-L-amino-6-oxoheptanedioate + L-Glutamate (R04475, EC 2.6.1.17). Catalysed by acetylornithine/N-succinyldiaminopimelate aminotransferase: argD (TST_0188).
* meso-2,6-Diaminoheptanedioate => UDP-N-acetylmuramoyl-L-alanyl-gamma-D-glutamyl-meso-2,6-diaminopimelate. ATP + UDP-N-acetylmuramoyl-L-alanyl-D-glutamate + meso-2,6-Diaminoheptanedioate <=> ADP + Orthophosphate + UDP-N-acetylmuramoyl-L-alanyl-gamma-D-glutamyl-meso-2,6-diaminopimelate (R02788, EC 6.3.2.13). Catalysed by UDP-N-acetylmuramoyl-L-alanyl-D-glutamate--2,6-diaminopimelate ligase: TST_1055.
* UDP-N-acetylmuramoyl-L-alanyl-gamma-D-glutamyl-meso-2,6-diaminopimelate => UDP-N-acetylmuramoyl-L-alanyl-D-glutamyl-6-carboxy-L-lysyl-D-alanyl-D-alanine. ATP + UDP-N-acetylmuramoyl-L-alanyl-gamma-D-glutamyl-meso-2,6-diaminopimelate + D-Alanyl-D-alanine <=> ADP + Orthophosphate + UDP-N-acetylmuramoyl-L-alanyl-D-glutamyl-6-carboxy-L-lysyl-D-alanyl-D-alanine (R04617, EC 6.3.2.10). Catalysed by UDP-N-acetylmuramoyl-tripeptide--D-alanyl-D-alanine ligase: murF (TST_1054).
* L-Homoserine <=> L-Aspartate 4-semialdehyde. L-Homoserine + NAD+ <=> L-Aspartate 4-semialdehyde + NADH + H+ (R01773, EC 1.1.1.3). Catalysed by homoserine dehydrogenase: hom (TST_1755).
* L-Homoserine <=> L-Aspartate 4-semialdehyde. L-Homoserine + NADP+ <=> L-Aspartate 4-semialdehyde + NADPH + H+ (R01775, EC 1.1.1.3). Catalysed by homoserine dehydrogenase: hom.

Compounds on the reference map, across all species
Acetyl-CoA; 2-Oxoglutarate; L-Lysine; L-Aspartate; L-Homoserine; 2-Oxoadipate; L-Aspartate 4-semialdehyde; N6-(L-1,3-Dicarboxypropyl)-L-lysine; LL-2,6-Diaminoheptanedioate; meso-2,6-Diaminoheptanedioate; L-2-Aminoadipate; (R)-2-Hydroxybutane-1,2,4-tricarboxylate; 4-Phospho-L-aspartate; L-2-Amino-6-oxoheptanedioate; 2,3,4,5-Tetrahydrodipicolinate; (Z)-But-1-ene-1,2,4-tricarboxylate; L-2-Aminoadipate 6-semialdehyde; N6-Acetyl-LL-2,6-diaminoheptanedioate; N-Succinyl-LL-2,6-diaminoheptanedioate; N-Succinyl-2-L-amino-6-oxoheptanedioate; UDP-N-acetylmuramoyl-L-alanyl-gamma-D-glutamyl-meso-2,6-diaminopimelate; UDP-N-acetylmuramoyl-L-alanyl-D-glutamyl-6-carboxy-L-lysyl-D-alanyl-D-alanine; alpha-Aminoadipoyl-S-acyl enzyme; N-Acetyl-L-2-amino-6-oxopimelate; L-2-Aminoadipate adenylate; Homoisocitrate; L-Pyrrolysine; LysW-gamma-L-alpha-aminoadipate; LysW-gamma-L-alpha-aminoadipyl 6-phosphate; LysW-gamma-L-alpha-aminoadipate 6-semialdehyde; LysW-gamma-L-lysine; (2S,4S)-4-Hydroxy-2,3,4,5-tetrahydrodipicolinate; (2R,3R)-3-Methylornithine; (2R,3R)-3-Methylornithinyl-N6-lysine; (2R,3R)-3-Methylglutamyl-5-semialdehyde-N6-lysine

The pathway described above: Lysine biosynthesis - Thermosulfidibacter takaii
KEGG pathway ttk00300
Class: Metabolism > Amino acid metabolism

Modules complete in this genome
* Lysine biosynthesis, DAP aminotransferase pathway, aspartate => lysine (M00527)

Related pathways
* Glycolysis / Gluconeogenesis; Citrate cycle (TCA cycle); Alanine, aspartate and glutamate metabolism; Glycine, serine and threonine metabolism; Lysine degradation; Peptidoglycan biosynthesis; Pyruvate metabolism
